Organism: Oryza sativa japonica Nipponbare
Source: RiceCyc 3.0 (computationally predicted pathway/genome database)

Reaction steps:
1. L-arginine => CO2 + agmatine (EC 4.1.1.19)
   enzyme: unnamed (annotated "POLYAMINSYN3-PWY"), encoded by LOC_Os08g33620.1 (LOC_OS08G33620.1)
   enzyme: arginine decarboxylase, encoded by LOC_Os06g04070.1 (LOC_OS06G04070.1), LOC_Os04g01690.1 (LOC_OS04G01690.1)
2. H2O + agmatine => ammonia + N-carbamoylputrescine (EC 3.5.3.12)
   enzyme: agmatine deiminase, encoded by LOC_Os04g39210.1 (LOC_OS04G39210.1)
3. N-carbamoylputrescine + H2O => putrescine + CO2 + ammonia (EC 3.5.1.53)
   enzyme: N-carbamoylputrescine amidase, encoded by LOC_Os02g33080.1 (LOC_OS02G33080.1)

Genes (5): LOC_Os08g33620.1, LOC_Os06g04070.1, LOC_Os04g01690.1, LOC_Os04g39210.1, LOC_Os02g33080.1

The pathway described above is: arginine degradation IV (arginine decarboxylase/agmatine deiminase pathway)

Identifier: ARGDEG-III-PWY
Pathway class: Arginine Degradation
Expected taxonomic range: Proteobacteria
Evidence: computational
